Peptidoglycan biosynthesis in Lelliottia amnigena
Subsystem of Lelliottia_amnigena_S13_bc13_testmultiplegenomes (TheMEMOLab/SalmonMicrobialGenomeAtlas_SMGA), a genome-scale metabolic model of Lelliottia amnigena. It holds 7 reactions and 5 genes.
The model file names no subsystems; reactions are grouped by the subsystem or pathway that their identifiers have in BiGG, VMH, KEGG or MetaCyc, so a group may be only a fragment of its pathway.

- ATP + D-Alanyl-D-alanine + UDP-N-acetylmuramoyl-L-alanyl-gamma-D-glutamyl-L-lysine -> H+ + ADP + Phosphate + UDP-N-acetylmuramoyl-L-alanyl-gamma-D-glutamyl-L-lysyl-D-alanyl-D-alanine in the cytosol. UDP N acetylmuramoyl L alanyl D glutamyl L lysine alanyl D alanine (EC 6.3.2.10), encoded by Lelliottia_amnigena_S13_bc13__testmultiplegenomes.RAST.CDS.3125.
- UDP-N-acetylmuramoyl-L-alanyl-gamma-D-glutamyl-L-lysyl-D-alanyl-D-alanine + Undecaprenyl phosphate <-> UMP + Undecaprenyl-diphospho-N-acetylmuramoyl-L-alanyl-gamma-D-glutamyl-L-lysyl-D-alanyl-D-alanine in the cytosol. UDPMurAcoyl L Ala D gamma Glu L Lys D Ala D Ala undecaprenyl phosphate phospho N acetylmuramoyl pentapeptide transferase (EC 2.7.8.13), encoded by Lelliottia_amnigena_S13_bc13__testmultiplegenomes.RAST.CDS.3124.
- UDP-N-acetyl-D-glucosamine + Undecaprenyl-diphospho-N-acetylmuramoyl-L-alanyl-gamma-D-glutamyl-L-lysyl-D-alanyl-D-alanine <-> UDP + Undecaprenyl-diphospho-N-acetylmuramoyl-(N-acetylglucosamine)-L-alanyl-gamma-D-glutamyl-L-lysyl-D-alanyl-D-alanine in the cytosol. UDP N acetyl D glucosamine N acetyl alpha D muramyloyl L Ala gamma D Glu L Lys D Ala D Ala diphosphoundecaprenol 4 beta N acetylglucosaminlytransferase (EC 2.4.1.227), encoded by Lelliottia_amnigena_S13_bc13__testmultiplegenomes.RAST.CDS.3121.
- ATP + Ammonium + Undecaprenyl-diphospho-N-acetylmuramoyl-(N-acetylglucosamine)-L-alanyl-gamma-D-glutamyl-L-lysyl-D-alanyl-D-alanine -> H+ + ADP + Phosphate + Undecaprenyl-diphospho-N-acetylmuramoyl-(N-acetylglucosamine)-L-alanyl-D-isoglutaminyl-L-lysyl-D-alanyl-D-alanine in the cytosol. Undecaprenyl diphospho N acetylmuramoyl N acetylglucosamine L alanyl gamma D glutamyl L lysyl D alanyl D alanine ammonia ligase ADP forming (EC 6.3.5.-), encoded by Lelliottia_amnigena_S13_bc13__testmultiplegenomes.RAST.CDS.3923.
- UDP-N-acetylmuramoyl-L-alanyl-D-glutamyl-meso-2,6-diaminopimeloyl-D-alanyl-D-alanine + Undecaprenyl phosphate <-> UMP + Undecaprenyl-diphospho-N-acetylmuramoyl-L-alanyl-D-glutamyl-meso-2,6-diaminopimeloyl-D-alanyl-D-alanine in the cytosol. UDP N acetylmuramoyl L alanyl gamma D glutamyl meso 2 6 diaminopimeloyl D alanyl D alanine undecaprenyl phosphate phospho N acetylmuramoyl pentapeptide transferase (EC 2.7.8.13), encoded by Lelliottia_amnigena_S13_bc13__testmultiplegenomes.RAST.CDS.3124.
- UDP-N-acetyl-D-glucosamine + Undecaprenyl-diphospho-N-acetylmuramoyl-L-alanyl-D-glutamyl-meso-2,6-diaminopimeloyl-D-alanyl-D-alanine <-> UDP + Undecaprenyl-diphospho-N-acetylmuramoyl-(N-acetylglucosamine)-L-ala-D-glu-meso-2,6-diaminopimeloyl-D-ala-D-ala in the cytosol. UDP N acetyl D glucosamine undecaprenyl diphospho N acetylmuramoyl L alanyl gamma D glutamyl meso 2 6 diaminopimeloyl D alanyl D alanine 4 beta N acetylglucosaminlytransferase (EC 2.4.1.227), encoded by Lelliottia_amnigena_S13_bc13__testmultiplegenomes.RAST.CDS.3121.
- H2O + Undecaprenyl diphosphate -> 2 H+ + Phosphate + Undecaprenyl phosphate in the cytosol. undecaprenyl diphosphate phosphohydrolase (EC 3.6.1.27), encoded by Lelliottia_amnigena_S13_bc13__testmultiplegenomes.RAST.CDS.4672.